Organism: Acinetobacter equi. Proteins placed by automatic annotation (unreviewed entries).

Sub-pathway: glycine from L-serine
Step 1 of 1: glycine hydroxymethyltransferase (EC 2.1.2.1). Genes: glyA (AOY20_08825, A0A0N9VE36)
  (6R)-5,10-methylene-5,6,7,8-tetrahydrofolate + glycine + H2O = (6S)-5,6,7,8-tetrahydrofolate + L-serine [RHEA:15481]

Pathway: glycine biosynthesis (amino-acid biosynthesis) in Acinetobacter equi.
